Tricarboxylic acid cycle in Duganella vulcania

Class: Carbohydrate metabolism. Proteins placed by automatic annotation (unreviewed entries).

Sub-pathway: isocitrate from oxaloacetate
Step 1 of 2: citrate synthase (unknown stereospecificity) (EC 2.3.3.16); citrate (Si)-synthase (EC 2.3.3.1). Genes: gltA (GTP81_19385, A0A845HR65)
  oxaloacetate + acetyl-CoA + H2O = citrate + CoA + H(+) [RHEA:16845]
Step 1 of 2: citrate synthase (unknown stereospecificity) (EC 2.3.3.16); citrate (Si)-synthase (EC 2.3.3.1); 2-methylcitrate synthase (EC 2.3.3.5). Genes: prpC (GTP81_20315, A0A845HNR6)
  oxaloacetate + acetyl-CoA + H2O = citrate + CoA + H(+) [RHEA:16845]
  propanoyl-CoA + oxaloacetate + H2O = (2S,3S)-2-methylcitrate + CoA + H(+) [RHEA:23780]
Step 2 of 2: aconitate hydratase (EC 4.2.1.3); 2-methylisocitrate dehydratase (EC 4.2.1.99). Genes: acnA (GTP81_19335, A0A845HR54)
  citrate = D-threo-isocitrate [RHEA:10336]
  (2S,3R)-3-hydroxybutane-1,2,3-tricarboxylate = 2-methyl-cis-aconitate + H2O [RHEA:17941]

Sub-pathway: succinate from succinyl-CoA (ligase route)
Step 1 of 1: succinate--CoA ligase (ADP-forming) (EC 6.2.1.5); succinate--CoA ligase (GDP-forming) (EC 6.2.1.4). Genes: sucD (GTP81_05730, A0A845HF66), sucC (GTP81_05735, A0A845HHW8)
  succinate + ATP + CoA = succinyl-CoA + ADP + phosphate [RHEA:17661]
  GTP + succinate + CoA = succinyl-CoA + GDP + phosphate [RHEA:22120]

Sub-pathway: fumarate from succinate (eukaryal route)
Step 1 of 1: succinate dehydrogenase (EC 1.3.5.1). Genes: GTP81_19370 (A0A845HN94)
  a quinone + succinate = fumarate + a quinol [RHEA:40523]

Sub-pathway: (S)-malate from fumarate
Step 1 of 1: fumarate hydratase (EC 4.2.1.2). Genes: fumC (GTP81_30120, A0A845HQD9)
  (S)-malate = fumarate + H2O [RHEA:12460]

Not placed at a step:
Other members. Genes: GTP81_07615 (A0A845HEA2), sdhD (GTP81_19365, A0A845HHX0), GTP81_20740 (A0A845HQP6)
